A KEGG organism pathway
Organism: Stenella coeruleoalba (striped dolphin)
The steps and any description are KEGG's general ones. This genome's genes are matched to them by orthology.
Only part of this genome's gene assignments is listed here.

Reactions:
- OPC8-CoA => trans-2-Enoyl-OPC8-CoA. OPC8-CoA + FAD <=> trans-2-Enoyl-OPC8-CoA + FADH2 (R07888, EC 1.3.3.6). Catalysed by acyl-CoA oxidase: ACOX1 (307177338), ACOX3 (307185605).
- OPC6-CoA => trans-2-Enoyl-OPC6-CoA. OPC6-CoA + FAD <=> trans-2-Enoyl-OPC6-CoA + FADH2 (R07892, EC 1.3.3.6). Catalysed by acyl-CoA oxidase: ACOX1, ACOX3.
- OPC4-CoA => trans-2-Enoyl-OPC4-CoA. OPC4-CoA + FAD <=> trans-2-Enoyl-OPC4-CoA + FADH2 (R07896, EC 1.3.3.6). Catalysed by acyl-CoA oxidase: ACOX1, ACOX3.
- (9Z,12Z,15Z)-Octadecatrienoic acid => Stearidonic acid. (9Z,12Z,15Z)-Octadecatrienoic acid + Reduced acceptor + Oxygen <=> Stearidonic acid + Acceptor + 2 H2O (R07861, EC 1.14.19.-). Catalysed by acyl-CoA 6-desaturase (Delta-6 desaturase): FADS2 (307190534).
- Phosphatidylcholine => (9Z,12Z,15Z)-Octadecatrienoic acid. Phosphatidylcholine + H2O <=> 1-Acyl-sn-glycero-3-phosphocholine + (9Z,12Z,15Z)-Octadecatrienoic acid (R07859, EC 3.1.1.4). Catalysed by secretory phospholipase A2: PLA2G12B (307175090), PLA2G5 (307186082), ACYUVP_011361 (307186088), ACYUVP_011372 (307186099), PLA2G12A (307186141), PLA2G3 (307196798), PLA2G1B (307196958), PLA2G10 (307198799); phospholipase B1, membrane-associated: PLB1 (307195827); cytosolic phospholipase A2: PLA2G4B (307181688), PLA2G4F (307182220), PLA2G4E (307182508), PLA2G4D (307182509), PLA2G4A (307189784); calcium-independent phospholipase A2: PLA2G6 (307194598).

The pathway described above: alpha-Linolenic acid metabolism - Stenella coeruleoalba (striped dolphin)
KEGG pathway scoo00592
Class: Metabolism > Lipid metabolism
